# Phosphonate and phosphinate metabolism - Gekko japonicus (Schlegel's Japanese gecko)
KEGG pathway gja00440
Organism: Gekko japonicus (Schlegel's Japanese gecko) (Eukaryotes > Animals > Reptiles > Squamata)
Projected from a reference pathway through KEGG orthologs, so not all of it need apply to this organism.
Class: Metabolism > Metabolism of other amino acids

Natural products containing carbon-phosphorous bonds, so-called C-P compounds, are derivatives of phosphonate and phosphinate with substitution of alkyl group for hydrogen of phosphorus-hydrogen bonds. C-P compounds have been found in many organisms, but only protists and bacteria, mostly Actinobacteria, have biosynthetic capacity. A common reaction in the biosynthetic pathway is C-P bond forming reaction from phosphoenolpyruvate (PEP) to phosphonopyruvate (PnPy) catalyzed by PEP phosphomutase. 2-Aminoethylphosphonate (AEP) is the most abundant C-P compound in the natural world. AEP derivatives include phosphonoprotein, phosphonoglycan, and phosphonolipid. Other known C-P compounds are bioactive substances used in medicine (antibiotics) and agriculture (herbicide) such as fosfomycin, FR-33289, rhizocticin, and bialaphos.

Reactions:
  2-Aminoethylphosphonate => CMP-2-aminoethylphosphonate. CTP + 2-Aminoethylphosphonate <=> Diphosphate + CMP-2-aminoethylphosphonate (R04247, EC 2.7.7.14). Catalysed by ethanolamine-phosphate cytidylyltransferase: PCYT2 (107118135).
  CMP-2-aminoethylphosphonate => Diacylglyceryl-2-aminoethylphosphonate. CMP-2-aminoethylphosphonate + 1,2-Diacyl-sn-glycerol <=> CMP + Diacylglyceryl-2-aminoethylphosphonate (R04920, EC 2.7.8.1). Catalysed by ethanolaminephosphotransferase: SELENOI (107113805), 107122361; choline/ethanolamine phosphotransferase: CEPT1 (107114824).
  N-Trimethyl-2-aminoethylphosphonate => CMP-N-trimethyl-2-aminoethylphosphonate. CTP + N-Trimethyl-2-aminoethylphosphonate <=> Diphosphate + CMP-N-trimethyl-2-aminoethylphosphonate (R02590, EC 2.7.7.15). Catalysed by choline-phosphate cytidylyltransferase: PCYT1B (107114022), PCYT1A (107122220).
  CMP-N-trimethyl-2-aminoethylphosphonate => Diacylglyceryl-N-trimethyl-2-aminoethylphosphonate. CMP-N-trimethyl-2-aminoethylphosphonate + 1,2-Diacyl-sn-glycerol <=> CMP + Diacylglyceryl-N-trimethyl-2-aminoethylphosphonate (R04922, EC 2.7.8.2). Catalysed by diacylglycerol cholinephosphotransferase: CHPT1 (107119583); choline/ethanolamine phosphotransferase: CEPT1.
